AMP biosynthesis via salvage pathway in Lampropedia puyangensis

Class: Purine metabolism. Proteins placed by automatic annotation (unreviewed entries).

Sub-pathway: AMP from ADP
Step 1 of 1: adenylate kinase (EC 2.7.4.3). Genes: adk (E9531_05425, A0A4S8FE58)
  AMP + ATP = 2 ADP [RHEA:12973]

Sub-pathway: AMP from adenine
Step 1 of 1: adenine phosphoribosyltransferase (EC 2.4.2.7). Genes: apt (E9531_06265, A0A4S8F953)
  AMP + diphosphate = 5-phospho-alpha-D-ribose 1-diphosphate + adenine [RHEA:16609]
